Organism: Salarias fasciatus. Proteins placed by automatic annotation (unreviewed entries).

Sub-pathway: GDP-L-fucose from GDP-alpha-D-mannose
Step 1 of 2: GDP-mannose 4,6-dehydratase (EC 4.2.1.47). Genes: gmds (A0A672FH21)
  GDP-alpha-D-mannose = GDP-4-dehydro-alpha-D-rhamnose + H2O [RHEA:23820]

Not placed at a step:
Other members. Genes: tsta3 (A0A672FDV4), gmds (A0A672FK99)

Pathway: GDP-L-fucose biosynthesis via de novo pathway (nucleotide-sugar biosynthesis) in Salarias fasciatus.
